Gut microbiome atlas model msp_0162: Porphyrin and chlorophyll metabolism
Organism: unclassified Blautia (metagenomic species pangenome msp_0162)
44 reactions.
The model file names no subsystems; reactions are grouped by the subsystem or pathway that their identifiers have in BiGG, VMH, KEGG or MetaCyc, so a group may be only a fragment of its pathway.

1. 5-Aminolevulinate hydro-lyase(adding 5-aminolevulinate and, EC 4.2.1.24
   2 5-Aminolevulinate → 2 H2O + H+ + Porphobilinogen  (cytosol)

2. Porphobilinogen ammonia-lyase (polymerizing), EC 2.5.1.61, 4.3.1.8
   H2O + 4 Porphobilinogen → 4 NH3 + Hydroxymethylbilane  (cytosol)

3. Hydroxymethylbilane hydro-lyase(cyclizing), EC 4.2.1.75
   Hydroxymethylbilane ⇌ H2O + UroporphyrinogenIII  (cytosol)

4. S-Adenosyl-L-methionine:uroporphyrin-III C-methyltransferase, EC 2.1.1.107
   2 S-Adenosyl-L-methionine + UroporphyrinogenIII ⇌ 2 S-Adenosyl-homocysteine + 2 H+ + Precorrin 2  (cytosol)

5. S-Adenosyl-L-methionine:precorrin-4 C20-methyltransferase, EC 2.1.1.130
   S-Adenosyl-L-methionine + H+ + Precorrin 2 ⇌ S-Adenosyl-homocysteine + Precorrin 3A  (cytosol)

6. S-Adenosyl-L-methionine:1-precorrin-6Y C5,15-methyltransferase, EC 2.1.1.132
   2 S-Adenosyl-L-methionine + Precorrin 6B ⇌ CO2 + 2 S-Adenosyl-homocysteine + 2 H+ + Precorrin 8  (cytosol)

7. S-Adenosyl-L-methionine:precorrin-3B C17-methyltransferase, EC 2.1.1.131
   S-Adenosyl-L-methionine + Precorrin 3B ⇌ S-Adenosyl-homocysteine + 2 H+ + Precorrin 4  (cytosol)

8. S-adenosyl-L-methionine:precorrin-4 C11 methyltransferase, EC 2.1.1.133
   S-Adenosyl-L-methionine + Precorrin 4 ⇌ S-Adenosyl-homocysteine + H+ + Precorrin 5  (cytosol)

9. precorrin-3B C17-methyltransferase, EC 2.1.1.131
   S-Adenosyl-L-methionine + Cobalt-precorrin 3 ⇌ S-Adenosyl-homocysteine + H+ + Cobalt-precorrin 4  (cytosol)

10. cobalt-precorrin-4 methyltransferase, EC 2.1.1.133
   S-Adenosyl-L-methionine + Cobalt-precorrin 4 ⇌ S-Adenosyl-homocysteine + Cobalt-precorrin 5  (cytosol)

11. rxn07587, EC 2.1.1.195
   S-Adenosyl-homocysteine + H+ + Cobalt-precorrin 6 → S-Adenosyl-L-methionine + Cobalt-precorrin 5B  (cytosol)

12. coproporphyrinogen-III:S-adenosyl-L-methionine, EC 1.3.99.22
   2 S-Adenosyl-L-methionine + CoproporphyrinogenIII ⇌ 2 CO2 + 2 L-Methionine + ProtoporphyrinogenIX + 2 5'-Deoxyadenosine  (cytosol)

13. S-adenosyl-L-methionine:cobalt-factor-II C20-methyltransferase, EC 2.1.1.151
   S-Adenosyl-L-methionine + Cobalt-precorrin 2 ⇌ S-Adenosyl-homocysteine + Cobalt-factor III  (cytosol)

14. rxn07586, EC 3.7.1.12
   H+ + Acetaldehyde + Cobalt-precorrin 5B → H2O + Cobalt-precorrin 5  (cytosol)

15. Precorrin 8X 11,12-methylmutase, EC 5.4.1.2
   H+ + Precorrin 8 ⇌ Hydrogenobyrinate  (cytosol)

16. rxn06887, EC 6.3.5.9
   2 H2O + 2 ATP + 2 L-Glutamine + Hydrogenobyrinate ⇌ 2 ADP + 2 Phosphate + 2 L-Glutamate + 2 H+ + Hydrogenobyrinate diamide  (cytosol)

17. adenosylcobyric acid synthase (glutamine-hydrolysing), EC 6.3.5.10
   4 H2O + 4 ATP + 4 L-Glutamine + Adenosyl cobyrinate diamide ⇌ 4 ADP + 4 Phosphate + 4 L-Glutamate + 4 H+ + Adenosylcobyric acid  (cytosol)

18. L-Glutamate:tRNA(Glu) ligase (AMP-forming), EC 6.1.1.17, 6.1.1.24
   ATP + L-Glutamate + H+ + tRNA-Glu → PPi + AMP + L-Glutamyl-tRNA-Glu  (cytosol)

19. L-glutamate-semialdehyde: NADP+, EC 1.2.1.70
   NADPH + H+ + L-Glutamyl-tRNA-Glu ⇌ NADP + L-Glutamate1-semialdehyde + tRNA-Glu  (cytosol)

20. (S)-4-Amino-5-oxopentanoate 4,5-aminomutase, EC 5.4.3.8
   5-Aminolevulinate ⇌ L-Glutamate1-semialdehyde  (cytosol)

21. rxn06979, EC 6.3.1.-
   2 H2O + 2 ATP + 2 L-Glutamine + Cobyrinate ⇌ 2 ADP + 2 Phosphate + 2 L-Glutamate + 2 H+ + Cob(II)yrinate diamide  (cytosol)

22. cobaltochelatase, EC 6.6.1.2
   H2O + ATP + Co2+ + Hydrogenobyrinate diamide ⇌ ADP + Phosphate + 2 H+ + Cob(II)yrinate diamide  (cytosol)

23. adenosylcobyric acid:(R)-1-aminopropan-2-yl phosphate ligase, EC 6.3.1.10
   ATP + (R)-1-Aminopropan-2-yl phosphate + Adenosylcobyric acid ⇌ ADP + Phosphate + 2 H+ + Adenosyl cobinamide phosphate  (cytosol)

24. Adenosyl cobinamide kinase, EC 2.7.1.156
   ADP + H+ + Adenosyl cobinamide phosphate → ATP + Adenosyl cobinamide  (cytosol)

25. ATP:cobinamide Cobeta-adenosyltransferase, EC 2.5.1.17
   Triphosphate + Adenosyl cobinamide → ATP + Cobinamide  (cytosol)

26. adenosylcobyric acid:(R)-1-aminopropan-2-ol ligase (ADP-forming), EC 6.3.1.10
   ADP + Phosphate + H+ + Adenosyl cobinamide → ATP + 1-Aminopropan-2-ol + Adenosylcobyric acid  (cytosol)

27. Adenosyl cobinamide phosphate guanyltransferase, EC 2.7.7.62
   GTP + H+ + Adenosyl cobinamide phosphate ⇌ PPi + Adenosylcobinamide-GDP  (cytosol)

28. Adenosylcobalamin 5'-phosphate synthase, EC 2.7.8.26
   alpha-Ribazole + Adenosylcobinamide-GDP ⇌ GMP + Calomide  (cytosol)

29. cob(I)alamin adenosyltransferase, EC 2.5.1.17
   ATP + Cbl ⇌ Calomide + Triphosphate  (cytosol)

30. ATP:cob(I)yrinic acid-a,c-diamide Cobeta-adenosyltransferase, EC 2.5.1.17
   Triphosphate + Adenosyl cobyrinate diamide → ATP + Cob(I)yrinate diamide  (cytosol)

31. rxn04413, EC 2.7.1.156
   GDP + H+ + Adenosyl cobinamide phosphate → GTP + Adenosyl cobinamide  (cytosol)

32. Uroporphyrinogen-III carboxy-lyase, EC 4.1.1.37
   4 H+ + UroporphyrinogenIII ⇌ 4 CO2 + CoproporphyrinogenIII  (cytosol)

33. S-Adenosyl-L-methionine:uroporphyrin-III C-methyltransferase, EC 4.99.1.4
   2 H+ + Siroheme → Sirohydrochlorin + Fe2+  (cytosol)

34. S-Adenosyl-L-methionine:uroporphyrin-III C-methyltransferase, EC 1.3.1.76, 2.1.1.107
   NADH + H+ + Sirohydrochlorin → NAD + Precorrin 2  (cytosol)

35. Fe(II):oxygen oxidoreductase, EC 1.16.3.1
   O2 + 4 H+ + 4 Fe2+ → 2 H2O + 4 fe3  (cytosol)

36. Protoporphyrin ferro-lyase, EC 4.99.1.1
   Protoporphyrin + Fe2+ → Heme + 2 H+  (cytosol)

37. Nicotinate-nucleotide:dimethylbenzimidazole, EC 2.4.2.21
   Nicotinate ribonucleotide + Dimethylbenzimidazole ⇌ H+ + Niacin + alpha-Ribazole 5'-phosphate  (cytosol)

38. alpha-ribazole 5-phosphate phosphatase, EC 3.1.3.73
   H2O + alpha-Ribazole 5'-phosphate → Phosphate + H+ + alpha-Ribazole  (cytosol)

39. Uroporphyrinogen I carboxy-lyase, EC 4.1.1.37
   4 H+ + UroporphyrinogenI ⇌ 4 CO2 + CoproporphyrinogenI  (cytosol)

40. precorrin-6Y:NADP+ oxidoreductase, EC 1.3.1.54
   NADP + Precorrin 6B ⇌ NADPH + H+ + Precorrin 6A  (cytosol)

41. sirohydrochlorin cobalt-lyase, EC 4.99.1.3
   Cobalt-precorrin 2 → 2 H+ + Co2+ + Sirohydrochlorin  (cytosol)

42. precorrin-6A reductase, EC 1.3.1.54
   NADPH + H+ + Cobalt-precorrin 6 ⇌ NADP + Cobalt-precorrin 6B  (cytosol)

43. precorrin-8X methylmutase, EC 5.4.1.2
   Cobalt-precorrin 8 ⇌ Cobyrinate  (cytosol)

44. L-threonine-O-3-phosphate carboxy-lyase, EC 4.1.1.81
   H+ + L-Threonine phosphate → CO2 + (R)-1-Aminopropan-2-yl phosphate  (cytosol)